Organism: Rhodoferax saidenbachensis. Proteins placed by automatic annotation (unreviewed entries).

Member: glycerol-3-phosphate dehydrogenase [NAD(P)(+)] (EC 1.1.1.94); glycerol-3-phosphate dehydrogenase (NAD(+)) (EC 1.1.1.8). Genes: gpsA (RS694_15750, A0A1P8KCV0)
  sn-glycerol 3-phosphate + NAD(+) = dihydroxyacetone phosphate + NADH + H(+) [RHEA:11092]
  sn-glycerol 3-phosphate + NADP(+) = dihydroxyacetone phosphate + NADPH + H(+) [RHEA:11096]

Pathway: glycerophospholipid metabolism (membrane lipid metabolism) in Rhodoferax saidenbachensis.
